MapMan bin: Protein modification > phosphorylation > protein aspartate phosphatase superfamily > FCP phosphatase families > subcluster J phosphatase
Species: Capsicum annuum
Database: MapMan bin assignment (PLAZA 5.0)
Identifier: 18.4.26.1.8
Parent bin: Protein modification > phosphorylation > protein aspartate phosphatase superfamily > FCP phosphatase families

Genes assigned to this bin (1):
- CAN.G798.38
